A KEGG organism pathway
Organism: Aquipseudomonas campi (Prokaryotes > Bacteria > other Gammaproteobacteria > Aquipseudomonas)
Projected from a reference pathway through KEGG orthologs, so not all of it need apply to this organism.

Reactions
  Formamide => Ammonia. Formamide + H2O <=> Formate + Ammonia (R00524, EC 3.5.1.49). Catalysed by formamidase: HNE05_01520.
  L-Asparagine => L-Aspartate. L-Asparagine + H2O <=> L-Aspartate + Ammonia (R00485, EC 3.5.1.1). Catalysed by L-asparaginase: HNE05_18465.
  3-Cyano-L-alanine => gamma-Glutamyl-beta-cyanoalanine. 3-Cyano-L-alanine + L-Glutamate <=> gamma-Glutamyl-beta-cyanoalanine + H2O (R03970, EC 2.3.2.2). Catalysed by gamma-glutamyltranspeptidase / glutathione hydrolase: ggt (HNE05_19270).
  3-Aminopropiononitrile => gamma-Glutamyl-beta-aminopropiononitrile. 3-Aminopropiononitrile + L-Glutamate <=> gamma-Glutamyl-beta-aminopropiononitrile + H2O (R03971, EC 2.3.2.2). Catalysed by gamma-glutamyltranspeptidase / glutathione hydrolase: ggt.
  Glycine <=> L-Serine. 5,10-Methylenetetrahydrofolate + Glycine + H2O <=> Tetrahydrofolate + L-Serine (R00945, EC 2.1.2.1). Catalysed by glycine hydroxymethyltransferase: HNE05_14625.

Compounds on the reference map, across all species
Ammonia; Glycine; L-Aspartate; L-Serine; L-Phenylalanine; L-Tyrosine; L-Cysteine; L-Asparagine; L-Valine; Glutamate; L-Isoleucine; Formamide; Mandelonitrile; Prunasin; Hydrogen cyanide; Alanine; Linamarin; 3-Cyano-L-alanine; Acetone cyanohydrin; N-Hydroxy-L-tyrosine; (E)-2-Methylpropanal oxime; (S)-4-Hydroxymandelonitrile; (E)-4-Hydroxyphenylacetaldoxime; Dhurrin; 3-Aminopropiononitrile; gamma-Glutamyl-beta-cyanoalanine; alpha-Aminopropiononitrile; gamma-Amino-gamma-cyanobutanoate; gamma-Glutamyl-beta-aminopropiononitrile; Amygdalin; Lotaustralin; N,N-Dihydroxy-L-tyrosine; Phenylacetonitrile; (Z)-Phenylacetaldehyde oxime; (2R)-2-Hydroxy-2-methylbutanenitrile; (E)-2-Methylbutanal oxime; N-Hydroxy-L-phenylalanine; (E)-Phenylacetaldoxime; N,N-Dihydroxy-L-phenylalanine; N-Hydroxy-L-isoleucine; N,N-Dihydroxy-L-isoleucine; (Z)-2-Methylbutanal oxime; N-Hydroxy-L-valine; N,N-Dihydroxy-L-valine; (Z)-2-Methylpropanal oxime

The pathway described above: Cyanoamino acid metabolism - Aquipseudomonas campi
KEGG pathway pcam00460
Class: Metabolism > Metabolism of other amino acids

Related pathways
  Alanine, aspartate and glutamate metabolism; Glycine, serine and threonine metabolism; Cysteine and methionine metabolism; Valine, leucine and isoleucine biosynthesis; Tyrosine metabolism; Phenylalanine metabolism; beta-Alanine metabolism; Selenocompound metabolism; D-Amino acid metabolism; Glutathione metabolism; Nitrogen metabolism
